Organism: Lutimaribacter saemankumensis. Proteins placed by automatic annotation (unreviewed entries).

Member: glycerol-3-phosphate dehydrogenase [NAD(P)(+)] (EC 1.1.1.94); glycerol-3-phosphate dehydrogenase (NAD(+)) (EC 1.1.1.8). Genes: gpsA (SAMN05421850_105244, A0A1G8NKW2)
  sn-glycerol 3-phosphate + NAD(+) = dihydroxyacetone phosphate + NADH + H(+) [RHEA:11092]
  sn-glycerol 3-phosphate + NADP(+) = dihydroxyacetone phosphate + NADPH + H(+) [RHEA:11096]

Pathway: glycerophospholipid metabolism (membrane lipid metabolism) in Lutimaribacter saemankumensis.
